Organism: Mus musculus
Source: Rat Genome Database disease ontology annotations
Evidence codes: ISO sequence orthology

Genes annotated directly (1):
- Lrif1 (ligand dependent nuclear receptor interacting factor 1): ISO from ClinVar; ISO from OMIM

Disease: facioscapulohumeral muscular dystrophy 3
A facioscapulohumeral muscular dystrophy characterized by adult onset of proximal muscle weakness affecting the face, neck, scapular muscles, and upper and lower limbs that has material basis in the combination of a homozygous mutation in the LRIF1 gene on chromosome 1p13 and presence of a haplotype on chromosome 4 that is permissive for DUX4 expression.
Identifier: DOID:0060917
Synonyms: facioscapulohumeral muscular dystrophy 3, digenic; facioscapulohumeral muscular dystrophy type 3; FSHD3
Parent terms: is a digenic disease; is a facioscapulohumeral muscular dystrophy
